Organism: Boechera stricta
Source: PlantRegMap
Method: promoter scan with the factor's binding motif, no further support

Genes with the motif in their promoter (304):
Bostr.0124s0017, Bostr.0556s0050, Bostr.0556s0157, Bostr.0556s0167, Bostr.0556s0459, Bostr.0556s0460, Bostr.0556s0608, Bostr.0556s0665, Bostr.0556s0670, Bostr.0568s0007, Bostr.0568s0017, Bostr.0568s0032, Bostr.0568s0047, Bostr.0568s0109, Bostr.0568s0194, Bostr.0568s0349, Bostr.0568s0494, Bostr.0597s0007, Bostr.0597s0023, Bostr.0597s0054, Bostr.0597s0182, Bostr.0597s0208, Bostr.10040s0125, Bostr.10040s0176, Bostr.10040s0181,
Bostr.10040s0301, Bostr.10040s0331, Bostr.10064s0035, Bostr.10089s0019, Bostr.10199s0125, Bostr.10273s0009, Bostr.10273s0062, Bostr.10273s0066, Bostr.10273s0082, Bostr.10273s0172, Bostr.10273s0211, Bostr.10273s0315, Bostr.10273s0382, Bostr.11793s0095, Bostr.12659s0122, Bostr.12659s0250, Bostr.12659s0425, Bostr.12722s0002, Bostr.13083s0050, Bostr.13129s0095, Bostr.13129s0257, Bostr.13129s0414, Bostr.13158s0086, Bostr.13158s0261, Bostr.13158s0359,
Bostr.13208s0013, Bostr.13208s0024, Bostr.13208s0025, Bostr.13208s0027, Bostr.13404s0007, Bostr.13671s0060, Bostr.13671s0074, Bostr.13671s0102, Bostr.13671s0178, Bostr.13671s0264, Bostr.13671s0396, Bostr.14216s0004, Bostr.14419s0023, Bostr.1460s0010, Bostr.1460s0026, Bostr.1460s0077, Bostr.15654s0059, Bostr.15697s0157, Bostr.15697s0236, Bostr.15697s0350, Bostr.15697s0448, Bostr.15774s0008, Bostr.15774s0104, Bostr.15774s0106, Bostr.15774s0107,
Bostr.15774s0147, Bostr.15774s0197, Bostr.15774s0263, Bostr.15774s0343, Bostr.16335s0061, Bostr.17775s0032, Bostr.18351s0023, Bostr.18351s0045, Bostr.18351s0061, Bostr.18351s0062, Bostr.18351s0092, Bostr.18351s0137, Bostr.18351s0177, Bostr.18351s0293, Bostr.18351s0335, Bostr.18351s0416, Bostr.18351s0417, Bostr.18473s0009, Bostr.18473s0193, Bostr.18473s0286, Bostr.19046s0076, Bostr.19412s0001, Bostr.19424s0094, Bostr.19424s0229, Bostr.19424s0508,
Bostr.19424s0661, Bostr.19424s0739, Bostr.19424s0740, Bostr.19424s0928, Bostr.19424s0944, Bostr.19424s1035, Bostr.19424s1149, Bostr.19424s1155, Bostr.20055s0053, Bostr.20055s0070, Bostr.20129s0054, Bostr.20129s0128, Bostr.20129s0321, Bostr.20129s0348, Bostr.20129s0399, Bostr.2021s0032, Bostr.20505s0007, Bostr.20505s0036, Bostr.20505s0153, Bostr.20903s0108, Bostr.20903s0113, Bostr.20903s0114, Bostr.20903s0130, Bostr.20903s0181, Bostr.20903s0187,
Bostr.21734s0001, Bostr.22252s0199, Bostr.22252s0207, Bostr.22252s0237, Bostr.22252s0262, Bostr.22252s0335, Bostr.23493s0002, Bostr.23516s0001, Bostr.23794s0167, Bostr.23794s0581, Bostr.23794s0671, Bostr.23794s0873, Bostr.24340s0019, Bostr.24399s0026, Bostr.24513s0057, Bostr.24513s0060, Bostr.24513s0075, Bostr.25219s0005, Bostr.25219s0208, Bostr.25219s0382, Bostr.25219s0396, Bostr.25219s0417, Bostr.25219s0418, Bostr.25219s0456, Bostr.25219s0469,
Bostr.25375s0001, Bostr.25375s0028, Bostr.25463s0207, Bostr.25463s0251, Bostr.25494s0020, Bostr.25494s0022, Bostr.25494s0031, Bostr.25542s0032, Bostr.25542s0046, Bostr.25542s0062, Bostr.25542s0064, Bostr.25542s0065, Bostr.25542s0071, Bostr.25542s0204, Bostr.2570s0025, Bostr.2570s0053, Bostr.2570s0202, Bostr.2570s0297, Bostr.25993s0022, Bostr.25993s0023, Bostr.25993s0046, Bostr.25993s0063, Bostr.25993s0231, Bostr.25993s0290, Bostr.25993s0422,
Bostr.2618s0019, Bostr.2618s0045, Bostr.26326s0056, Bostr.26326s0067, Bostr.26326s0178, Bostr.2633s0001, Bostr.26527s0088, Bostr.26527s0123, Bostr.26527s0348, Bostr.26527s0349, Bostr.26675s0151, Bostr.26675s0163, Bostr.26675s0251, Bostr.26675s0327, Bostr.26675s0377, Bostr.26833s0131, Bostr.26833s0248, Bostr.26833s0330, Bostr.26833s0443, Bostr.26833s0499, Bostr.26833s0520, Bostr.26833s0732, Bostr.26833s0866, Bostr.26833s0956, Bostr.26959s0105,
Bostr.26959s0287, Bostr.26959s0347, Bostr.26959s0412, Bostr.27895s0038, Bostr.27895s0059, Bostr.27895s0165, Bostr.27991s0161, Bostr.28243s0011, Bostr.28243s0031, Bostr.28625s0011, Bostr.28625s0153, Bostr.28625s0279, Bostr.28794s0008, Bostr.2902s0061, Bostr.2902s0066, Bostr.2902s0091, Bostr.29044s0087, Bostr.29223s0056, Bostr.29223s0109, Bostr.29223s0114, Bostr.29223s0197, Bostr.29246s0021, Bostr.29827s0110, Bostr.29827s0163, Bostr.29827s0185,
Bostr.2983s0192, Bostr.29981s0002, Bostr.30057s0085, Bostr.30275s0027, Bostr.30275s0033, Bostr.30275s0136, Bostr.30275s0190, Bostr.30275s0191, Bostr.30275s0263, Bostr.30275s0492, Bostr.3148s0065, Bostr.3148s0084, Bostr.3148s0170, Bostr.3148s0176, Bostr.3279s0013, Bostr.3288s0060, Bostr.3288s0161, Bostr.3359s0066, Bostr.3359s0144, Bostr.3640s0005, Bostr.3640s0006, Bostr.3640s0028, Bostr.3751s0032, Bostr.4825s0016, Bostr.5022s0037,
Bostr.5022s0068, Bostr.5022s0074, Bostr.5325s0028, Bostr.5325s0035, Bostr.5325s0098, Bostr.5325s0100, Bostr.5763s0011, Bostr.5763s0043, Bostr.6251s0052, Bostr.6864s0023, Bostr.6864s0080, Bostr.6864s0106, Bostr.6864s0107, Bostr.6922s0001, Bostr.7128s0019, Bostr.7128s0031, Bostr.7128s0207, Bostr.7128s0226, Bostr.7128s0315, Bostr.7128s0533, Bostr.7128s0539, Bostr.7128s0671, Bostr.7128s0675, Bostr.7200s0122, Bostr.7200s0167,
Bostr.7200s0176, Bostr.7200s0198, Bostr.7867s0121, Bostr.7867s0137, Bostr.7867s0207, Bostr.7867s0250, Bostr.7867s0295, Bostr.7867s0319, Bostr.7867s0359, Bostr.7867s0427, Bostr.7867s0477, Bostr.7867s0881, Bostr.7867s1133, Bostr.7867s1151, Bostr.7867s1206, Bostr.7867s1234, Bostr.7867s1330, Bostr.7867s1394, Bostr.7867s1397, Bostr.7867s1487, Bostr.7903s0055, Bostr.7903s0056, Bostr.8169s0026, Bostr.8169s0034, Bostr.8169s0035,
Bostr.8819s0038, Bostr.8819s0103, Bostr.9600s0048, Bostr.9638s0022

Regulon: Bostr.15774s0338 targets
